Metabolism of xenobiotics by cytochrome P450 - Cercocebus atys (sooty mangabey)
KEGG pathway caty00980
Organism: Cercocebus atys (sooty mangabey) (Eukaryotes > Animals > Mammals > Primates)
Projected from a reference pathway through KEGG orthologs, so not all of it need apply to this organism.
Class: Metabolism > Xenobiotics biodegradation and metabolism

Reactions
Naphthalene => (1S,2R)-Naphthalene 1,2-oxide + (1R,2S)-Naphthalene 1,2-oxide. Naphthalene + NADPH + Oxygen + H+ <=> (1R,2S)-Naphthalene 1,2-oxide + NADP+ + H2O (R07000, EC 1.14.14.1, 1.14.14.-). Catalysed by cytochrome P450 family 1 subfamily A1: CYP1A1 (105600061); cytochrome P450 family 1 subfamily A2: CYP1A2 (105600060); cytochrome P450 family 2 subfamily E1: CYP2E1 (105598973), 105599024; cytochrome P450 family 2 subfamily F: 105598004, 105598007, CYP2F1 (105598010), 105598074; cytochrome P450 family 2 subfamily S1: CYP2S1 (105598011); cytochrome P450 family 3 subfamily A4: CYP3A4 (105584402); cytochrome P450 family 2 subfamily B6: CYP2B6 (105597999).
(1R,2S)-Naphthalene 1,2-oxide => (1R)-Hydroxy-(2R)-glutathionyl-1,2-dihydronaphthalene. (1R,2S)-Naphthalene 1,2-oxide + Glutathione <=> (1R)-Hydroxy-(2R)-glutathionyl-1,2-dihydronaphthalene (R07002, EC 2.5.1.18). Catalysed by glutathione S-transferase: MGST2 (105580794), GSTO1 (105581920), GSTO2 (105581921), MGST1 (105585095), GSTA4 (105590377), 105590387, GSTA5 (105590392), 105590401, GSTA1 (105590413), 105593719, GSTM4 (105594346), 105594347, GSTM2 (105594349), GSTM3 (105594350), 105594404, 105594405, MGST3 (105598278), 105599377, GSTT2B (105599379), 105599415; prostaglandin-H2 D-isomerase / glutathione transferase: HPGDS (105572356); glutathione S-transferase kappa 1: GSTK1 (105584644); glutathione S-transferase P: GSTP1 (105577345).
(1R,2S)-Naphthalene 1,2-oxide => 1,2-Dihydronaphthalene-1,2-diol. (1R,2S)-Naphthalene 1,2-oxide + H2O <=> 1,2-Dihydronaphthalene-1,2-diol (R07013, EC 3.3.2.9). Catalysed by microsomal epoxide hydrolase: EPHX1 (105576938).
1,2-Dihydronaphthalene-1,2-diol => Naphthalene-1,2-diol. 1,2-Dihydronaphthalene-1,2-diol + NADP+ <=> Naphthalene-1,2-diol + NADPH + H+ (R07015, EC 1.3.1.20). Catalysed by dihydrodiol dehydrogenase / D-xylose 1-dehydrogenase (NADP): DHDH (105595264); 20alpha/3alpha-hydroxysteroid dehydrogenase / dihydrodiol dehydrogenase: 105587685, 105587688.
(1S,2R)-Naphthalene 1,2-oxide => (1R)-Glutathionyl-(2R)-hydroxy-1,2-dihydronaphthalene. (1S,2R)-Naphthalene 1,2-oxide + Glutathione <=> (1R)-Glutathionyl-(2R)-hydroxy-1,2-dihydronaphthalene (R07003, EC 2.5.1.18). Catalysed by glutathione S-transferase: MGST2, GSTO1, GSTO2, MGST1, GSTA4, 105590387, GSTA5, 105590401, GSTA1, 105593719, GSTM4, 105594347, GSTM2, GSTM3, 105594404, 105594405, MGST3, 105599377, GSTT2B, 105599415; prostaglandin-H2 D-isomerase / glutathione transferase: HPGDS; glutathione S-transferase kappa 1: GSTK1; glutathione S-transferase P: GSTP1.
(1S,2R)-Naphthalene 1,2-oxide => (1S)-Hydroxy-(2S)-glutathionyl-1,2-dihydronaphthalene. (1S,2R)-Naphthalene 1,2-oxide + Glutathione <=> (1S)-Hydroxy-(2S)-glutathionyl-1,2-dihydronaphthalene (R07004, EC 2.5.1.18). Catalysed by glutathione S-transferase: MGST2, GSTO1, GSTO2, MGST1, GSTA4, 105590387, GSTA5, 105590401, GSTA1, 105593719, GSTM4, 105594347, GSTM2, GSTM3, 105594404, 105594405, MGST3, 105599377, GSTT2B, 105599415; prostaglandin-H2 D-isomerase / glutathione transferase: HPGDS; glutathione S-transferase kappa 1: GSTK1; glutathione S-transferase P: GSTP1.
(1S,2R)-Naphthalene 1,2-oxide => 1,2-Dihydronaphthalene-1,2-diol. (1S,2R)-Naphthalene 1,2-oxide + H2O <=> 1,2-Dihydronaphthalene-1,2-diol (R07014, EC 3.3.2.9). Catalysed by microsomal epoxide hydrolase: EPHX1.
Naphthalene => (1S,2R)-Naphthalene 1,2-oxide + (1R,2S)-Naphthalene 1,2-oxide. Naphthalene + NADPH + Oxygen + H+ <=> (1S,2R)-Naphthalene 1,2-oxide + NADP+ + H2O (R07001, EC 1.14.14.1, 1.14.14.-). Catalysed by cytochrome P450 family 1 subfamily A1: CYP1A1; cytochrome P450 family 1 subfamily A2: CYP1A2; cytochrome P450 family 2 subfamily E1: CYP2E1, 105599024; cytochrome P450 family 2 subfamily F: 105598004, 105598007, CYP2F1, 105598074; cytochrome P450 family 2 subfamily S1: CYP2S1; cytochrome P450 family 3 subfamily A4: CYP3A4.
1-Nitronaphthalene => 1-Nitronaphthalene-5,6-oxide + 1-Nitronaphthalene-7,8-oxide. 1-Nitronaphthalene + NADPH + Oxygen + H+ <=> 1-Nitronaphthalene-7,8-oxide + NADP+ + H2O (R07021, EC 1.14.14.1, 1.14.14.-). Catalysed by cytochrome P450 family 1 subfamily A1: CYP1A1; cytochrome P450 family 1 subfamily A2: CYP1A2; cytochrome P450 family 2 subfamily E1: CYP2E1, 105599024.
1-Nitronaphthalene-7,8-oxide => 1-Nitro-7-hydroxy-8-glutathionyl-7,8-dihydronaphthalene. 1-Nitronaphthalene-7,8-oxide + Glutathione <=> 1-Nitro-7-hydroxy-8-glutathionyl-7,8-dihydronaphthalene (R07023, EC 2.5.1.18). Catalysed by glutathione S-transferase: MGST2, GSTO1, GSTO2, MGST1, GSTA4, 105590387, GSTA5, 105590401, GSTA1, 105593719, GSTM4, 105594347, GSTM2, GSTM3, 105594404, 105594405, MGST3, 105599377, GSTT2B, 105599415; prostaglandin-H2 D-isomerase / glutathione transferase: HPGDS; glutathione S-transferase kappa 1: GSTK1; glutathione S-transferase P: GSTP1.
1-Nitronaphthalene-7,8-oxide => 1-Nitro-7-glutathionyl-8-hydroxy-7,8-dihydronaphthalene. 1-Nitronaphthalene-7,8-oxide + Glutathione <=> 1-Nitro-7-glutathionyl-8-hydroxy-7,8-dihydronaphthalene (R07024, EC 2.5.1.18). Catalysed by glutathione S-transferase: MGST2, GSTO1, GSTO2, MGST1, GSTA4, 105590387, GSTA5, 105590401, GSTA1, 105593719, GSTM4, 105594347, GSTM2, GSTM3, 105594404, 105594405, MGST3, 105599377, GSTT2B, 105599415; prostaglandin-H2 D-isomerase / glutathione transferase: HPGDS; glutathione S-transferase kappa 1: GSTK1; glutathione S-transferase P: GSTP1.
1-Nitronaphthalene-5,6-oxide => 1-Nitro-5-hydroxy-6-glutathionyl-5,6-dihydronaphthalene. 1-Nitronaphthalene-5,6-oxide + Glutathione <=> 1-Nitro-5-hydroxy-6-glutathionyl-5,6-dihydronaphthalene (R07025, EC 2.5.1.18). Catalysed by glutathione S-transferase: MGST2, GSTO1, GSTO2, MGST1, GSTA4, 105590387, GSTA5, 105590401, GSTA1, 105593719, GSTM4, 105594347, GSTM2, GSTM3, 105594404, 105594405, MGST3, 105599377, GSTT2B, 105599415; prostaglandin-H2 D-isomerase / glutathione transferase: HPGDS; glutathione S-transferase kappa 1: GSTK1; glutathione S-transferase P: GSTP1.
1-Nitronaphthalene-5,6-oxide => 1-Nitro-5-glutathionyl-6-hydroxy-5,6-dihydronaphthalene. 1-Nitronaphthalene-5,6-oxide + Glutathione <=> 1-Nitro-5-glutathionyl-6-hydroxy-5,6-dihydronaphthalene (R07026, EC 2.5.1.18). Catalysed by glutathione S-transferase: MGST2, GSTO1, GSTO2, MGST1, GSTA4, 105590387, GSTA5, 105590401, GSTA1, 105593719, GSTM4, 105594347, GSTM2, GSTM3, 105594404, 105594405, MGST3, 105599377, GSTT2B, 105599415; prostaglandin-H2 D-isomerase / glutathione transferase: HPGDS; glutathione S-transferase kappa 1: GSTK1; glutathione S-transferase P: GSTP1.
1-Nitronaphthalene-5,6-oxide => 1-Nitro-5,6-dihydroxy-dihydronaphthalene. 1-Nitronaphthalene-5,6-oxide + H2O <=> 1-Nitro-5,6-dihydroxy-dihydronaphthalene (R07027, EC 3.3.2.9). Catalysed by microsomal epoxide hydrolase: EPHX1.
1-Nitronaphthalene => 1-Nitronaphthalene-5,6-oxide + 1-Nitronaphthalene-7,8-oxide. 1-Nitronaphthalene + NADPH + Oxygen + H+ <=> 1-Nitronaphthalene-5,6-oxide + NADP+ + H2O (R07022, EC 1.14.14.1, 1.14.14.-). Catalysed by cytochrome P450 family 1 subfamily A1: CYP1A1; cytochrome P450 family 1 subfamily A2: CYP1A2; cytochrome P450 family 2 subfamily E1: CYP2E1, 105599024.
Bromobenzene => Bromobenzene-3,4-oxide. Bromobenzene + NADPH + Oxygen + H+ <=> Bromobenzene-3,4-oxide + NADP+ + H2O (R07066, EC 1.14.14.-). Catalysed by cytochrome P450 family 2 subfamily E1: CYP2E1, 105599024.
Bromobenzene-3,4-oxide => 3,4-Dihydro-3-hydroxy-4-S-glutathionyl bromobenzene. Bromobenzene-3,4-oxide + Glutathione <=> 3,4-Dihydro-3-hydroxy-4-S-glutathionyl bromobenzene (R07069, EC 2.5.1.18). Catalysed by glutathione S-transferase: MGST2, GSTO1, GSTO2, MGST1, GSTA4, 105590387, GSTA5, 105590401, GSTA1, 105593719, GSTM4, 105594347, GSTM2, GSTM3, 105594404, 105594405, MGST3, 105599377, GSTT2B, 105599415; prostaglandin-H2 D-isomerase / glutathione transferase: HPGDS; glutathione S-transferase kappa 1: GSTK1; glutathione S-transferase P: GSTP1.
Bromobenzene-3,4-oxide => Bromobenzene-3,4-dihydrodiol. Bromobenzene-3,4-oxide + H2O <=> Bromobenzene-3,4-dihydrodiol (R07071, EC 3.3.2.9). Catalysed by microsomal epoxide hydrolase: EPHX1.
4-Bromophenol => 4-Bromophenol-2,3-epoxide. 4-Bromophenol + NADPH + Oxygen + H+ <=> 4-Bromophenol-2,3-epoxide + NADP+ + H2O (R07075, EC 1.14.14.-). Catalysed by cytochrome P450 family 2 subfamily E1: CYP2E1, 105599024.
Bromobenzene => Bromobenzene-2,3-oxide. Bromobenzene + NADPH + Oxygen + H+ <=> Bromobenzene-2,3-oxide + NADP+ + H2O (R07068, EC 1.14.14.-). Catalysed by cytochrome P450 family 2 subfamily E1: CYP2E1, 105599024.
Bromobenzene-2,3-oxide => 2,3-Dihydro-2-S-glutathionyl-3-hydroxy bromobenzene. Bromobenzene-2,3-oxide + Glutathione <=> 2,3-Dihydro-2-S-glutathionyl-3-hydroxy bromobenzene (R07070, EC 2.5.1.18). Catalysed by glutathione S-transferase: MGST2, GSTO1, GSTO2, MGST1, GSTA4, 105590387, GSTA5, 105590401, GSTA1, 105593719, GSTM4, 105594347, GSTM2, GSTM3, 105594404, 105594405, MGST3, 105599377, GSTT2B, 105599415; prostaglandin-H2 D-isomerase / glutathione transferase: HPGDS; glutathione S-transferase kappa 1: GSTK1; glutathione S-transferase P: GSTP1.
Bromobenzene-2,3-oxide => Bromobenzene-2,3-dihydrodiol. Bromobenzene-2,3-oxide + H2O <=> Bromobenzene-2,3-dihydrodiol (R07072, EC 3.3.2.9). Catalysed by microsomal epoxide hydrolase: EPHX1.
Benzo[a]pyrene => Benzo[a]pyrene-4,5-oxide + Benzo[a]pyrene-9,10-oxide + Benzo[a]pyrene-7,8-oxide. Benzo[a]pyrene + NADPH + Oxygen + H+ <=> Benzo[a]pyrene-9,10-oxide + NADP+ + H2O (R07079, EC 1.14.14.1, 1.14.14.-). Catalysed by cytochrome P450 family 1 subfamily A1: CYP1A1; cytochrome P450 family 1 subfamily B1: CYP1B1 (105597190); cytochrome P450 family 3 subfamily A4: CYP3A4; cytochrome P450 family 2 subfamily C9: CYP2C19B (105575618), 105581138, CYP2C9 (105586929), CYP2C19 (105586938).
Benzo[a]pyrene-7,8-oxide => Benzo[a]pyrene-7,8-dihydrodiol. Benzo[a]pyrene-7,8-oxide + H2O <=> Benzo[a]pyrene-7,8-dihydrodiol (R07082, EC 3.3.2.9). Catalysed by microsomal epoxide hydrolase: EPHX1.
Benzo[a]pyrene-7,8-dihydrodiol => 7,8-Dihydro-7-hydroxy-8-S-glutathionyl-benzo[a]pyrene. Benzo[a]pyrene-7,8-dihydrodiol + Glutathione <=> 7,8-Dihydro-7-hydroxy-8-S-glutathionyl-benzo[a]pyrene + H2O (R07084, EC 2.5.1.18). Catalysed by glutathione S-transferase: MGST2, GSTO1, GSTO2, MGST1, GSTA4, 105590387, GSTA5, 105590401, GSTA1, 105593719, GSTM4, 105594347, GSTM2, GSTM3, 105594404, 105594405, MGST3, 105599377, GSTT2B, 105599415; prostaglandin-H2 D-isomerase / glutathione transferase: HPGDS; glutathione S-transferase kappa 1: GSTK1; glutathione S-transferase P: GSTP1.
Benzo[a]pyrene-7,8-dihydrodiol => Benzo[a]pyrene-7,8-dihydrodiol-9,10-oxide. Benzo[a]pyrene-7,8-dihydrodiol + NADPH + Oxygen + H+ <=> Benzo[a]pyrene-7,8-dihydrodiol-9,10-oxide + NADP+ + H2O (R07085, EC 1.14.14.1, 1.14.14.-). Catalysed by cytochrome P450 family 1 subfamily A1: CYP1A1; cytochrome P450 family 1 subfamily B1: CYP1B1; cytochrome P450 family 3 subfamily A4: CYP3A4; cytochrome P450 family 2 subfamily C9: CYP2C19B, 105581138, CYP2C9, CYP2C19.
9-Hydroxybenzo[a]pyrene => 9-Hydroxybenzo[a]pyrene-4,5-oxide. 9-Hydroxybenzo[a]pyrene + NADPH + Oxygen + H+ <=> 9-Hydroxybenzo[a]pyrene-4,5-oxide + NADP+ + H2O (R07087, EC 1.14.14.1, 1.14.14.-). Catalysed by cytochrome P450 family 1 subfamily A1: CYP1A1; cytochrome P450 family 1 subfamily B1: CYP1B1; cytochrome P450 family 3 subfamily A4: CYP3A4; cytochrome P450 family 2 subfamily C9: CYP2C19B, 105581138, CYP2C9, CYP2C19.
Benzo[a]pyrene-4,5-oxide => 4,5-Dihydro-4-hydroxy-5-S-glutathionyl-benzo[a]pyrene. Benzo[a]pyrene-4,5-oxide + Glutathione <=> 4,5-Dihydro-4-hydroxy-5-S-glutathionyl-benzo[a]pyrene (R07083, EC 2.5.1.18). Catalysed by glutathione S-transferase: MGST2, GSTO1, GSTO2, MGST1, GSTA4, 105590387, GSTA5, 105590401, GSTA1, 105593719, GSTM4, 105594347, GSTM2, GSTM3, 105594404, 105594405, MGST3, 105599377, GSTT2B, 105599415; prostaglandin-H2 D-isomerase / glutathione transferase: HPGDS; glutathione S-transferase kappa 1: GSTK1; glutathione S-transferase P: GSTP1.
Benzo[a]pyrene => Benzo[a]pyrene-4,5-oxide + Benzo[a]pyrene-9,10-oxide + Benzo[a]pyrene-7,8-oxide. Benzo[a]pyrene + NADPH + Oxygen + H+ <=> Benzo[a]pyrene-7,8-oxide + NADP+ + H2O (R07080, EC 1.14.14.1, 1.14.14.-). Catalysed by cytochrome P450 family 1 subfamily A1: CYP1A1; cytochrome P450 family 1 subfamily B1: CYP1B1; cytochrome P450 family 3 subfamily A4: CYP3A4; cytochrome P450 family 2 subfamily C9: CYP2C19B, 105581138, CYP2C9, CYP2C19.
Benzo[a]pyrene => Benzo[a]pyrene-4,5-oxide + Benzo[a]pyrene-9,10-oxide + Benzo[a]pyrene-7,8-oxide. Benzo[a]pyrene + NADPH + Oxygen + H+ <=> Benzo[a]pyrene-4,5-oxide + NADP+ + H2O (R07081, EC 1.14.14.1, 1.14.14.-). Catalysed by cytochrome P450 family 1 subfamily A1: CYP1A1; cytochrome P450 family 1 subfamily B1: CYP1B1; cytochrome P450 family 3 subfamily A4: CYP3A4; cytochrome P450 family 2 subfamily C9: CYP2C19B, 105581138, CYP2C9, CYP2C19.
1,1-Dichloroethylene => 2,2-Dichloroacetaldehyde. 1,1-Dichloroethylene + NADPH + Oxygen + H+ <=> 2,2-Dichloroacetaldehyde + NADP+ + H2O (R07088, EC 1.14.14.-). Catalysed by cytochrome P450 family 2 subfamily E1: CYP2E1, 105599024.
2,2-Dichloroacetaldehyde => S-(2,2-Dichloro-1-hydroxy)ethyl glutathione. 2,2-Dichloroacetaldehyde + Glutathione <=> S-(2,2-Dichloro-1-hydroxy)ethyl glutathione (R07091, EC 2.5.1.18). Catalysed by glutathione S-transferase: MGST2, GSTO1, GSTO2, MGST1, GSTA4, 105590387, GSTA5, 105590401, GSTA1, 105593719, GSTM4, 105594347, GSTM2, GSTM3, 105594404, 105594405, MGST3, 105599377, GSTT2B, 105599415; prostaglandin-H2 D-isomerase / glutathione transferase: HPGDS; glutathione S-transferase kappa 1: GSTK1; glutathione S-transferase P: GSTP1.
1,1-Dichloroethylene => 1,1-Dichloroethylene epoxide. 1,1-Dichloroethylene + NADPH + Oxygen + H+ <=> 1,1-Dichloroethylene epoxide + NADP+ + H2O (R07089, EC 1.14.14.-). Catalysed by cytochrome P450 family 2 subfamily E1: CYP2E1, 105599024.
1,1-Dichloroethylene epoxide => 2-(S-Glutathionyl)acetyl chloride. 1,1-Dichloroethylene epoxide + Glutathione <=> 2-(S-Glutathionyl)acetyl chloride + Hydrochloric acid (R07092, EC 2.5.1.18). Catalysed by glutathione S-transferase: MGST2, GSTO1, GSTO2, MGST1, GSTA4, 105590387, GSTA5, 105590401, GSTA1, 105593719, GSTM4, 105594347, GSTM2, GSTM3, 105594404, 105594405, MGST3, 105599377, GSTT2B, 105599415; prostaglandin-H2 D-isomerase / glutathione transferase: HPGDS; glutathione S-transferase kappa 1: GSTK1; glutathione S-transferase P: GSTP1.
2-(S-Glutathionyl)acetyl chloride => 2-(S-Glutathionyl)acetyl glutathione. 2-(S-Glutathionyl)acetyl chloride + Glutathione <=> 2-(S-Glutathionyl)acetyl glutathione + Hydrochloric acid (R07094, EC 2.5.1.18). Catalysed by glutathione S-transferase: MGST2, GSTO1, GSTO2, MGST1, GSTA4, 105590387, GSTA5, 105590401, GSTA1, 105593719, GSTM4, 105594347, GSTM2, GSTM3, 105594404, 105594405, MGST3, 105599377, GSTT2B, 105599415; prostaglandin-H2 D-isomerase / glutathione transferase: HPGDS; glutathione S-transferase kappa 1: GSTK1; glutathione S-transferase P: GSTP1.
1,1-Dichloroethylene => Chloroacetyl chloride. 1,1-Dichloroethylene + NADPH + Oxygen + H+ <=> Chloroacetyl chloride + NADP+ + H2O (R07090, EC 1.14.14.-). Catalysed by cytochrome P450 family 2 subfamily E1: CYP2E1, 105599024.
Chloroacetyl chloride => S-(2-Chloroacetyl)glutathione. Chloroacetyl chloride + Glutathione <=> S-(2-Chloroacetyl)glutathione + Hydrochloric acid (R07093, EC 2.5.1.18). Catalysed by glutathione S-transferase: MGST2, GSTO1, GSTO2, MGST1, GSTA4, 105590387, GSTA5, 105590401, GSTA1, 105593719, GSTM4, 105594347, GSTM2, GSTM3, 105594404, 105594405, MGST3, 105599377, GSTT2B, 105599415; prostaglandin-H2 D-isomerase / glutathione transferase: HPGDS; glutathione S-transferase kappa 1: GSTK1; glutathione S-transferase P: GSTP1.
Trichloroethene => TCE epoxide. Trichloroethene + NADPH + Oxygen + H+ <=> TCE epoxide + NADP+ + H2O (R07098, EC 1.14.14.1, 1.14.14.-). Catalysed by cytochrome P450 family 1 subfamily A1: CYP1A1; cytochrome P450 family 1 subfamily A2: CYP1A2; cytochrome P450 family 2 subfamily E1: CYP2E1, 105599024.
Trichloroethene <=> Chloral. Trichloroethene + NADPH + Oxygen + H+ <=> Chloral + NADP+ + H2O (R07099, EC 1.14.14.1, 1.14.14.-). Catalysed by cytochrome P450 family 1 subfamily A1: CYP1A1; cytochrome P450 family 1 subfamily A2: CYP1A2; cytochrome P450 family 2 subfamily E1: CYP2E1, 105599024.
Chloral hydrate => Trichloroacetate. Chloral hydrate + NAD+ <=> Trichloroacetate + NADH + H+ (R07104, EC 1.2.1.5). Catalysed by aldehyde dehydrogenase (NAD(P)+): 105577335, ALDH3B2 (105577337), ALDH3A1 (105593730).
Chloral hydrate => Trichloroethanol. Chloral hydrate + NADH + H+ <=> Trichloroethanol + NAD+ + H2O (R07105, EC 1.1.1.1). Catalysed by S-(hydroxymethyl)glutathione dehydrogenase / alcohol dehydrogenase: ADH5 (105571347); alcohol dehydrogenase 1/7: 105571350, 105571351, ADH7 (105571352), 105571524, 105571525; alcohol dehydrogenase 6: ADH6 (105571348); alcohol dehydrogenase 4: ADH4 (105571346).
Trichloroethanol <=> Trichloroethanol glucuronide. Trichloroethanol + UDP-glucuronate <=> Trichloroethanol glucuronide + UDP (R07106, EC 2.4.1.17). Catalysed by glucuronosyltransferase: 105578500, 105578518, UGT2B15 (105596103), 105596104, 105596105, 105596174, UGT2B4 (105596175), 105596177, UGT2A3 (105596178), UGT2A1 (105596183).
Trichloroethanol => Trichloroacetate. Trichloroethanol + 2 NADPH + 2 Oxygen + 2 H+ <=> Trichloroacetate + 2 NADP+ + 3 H2O (R07107, EC 1.14.14.-). Catalysed by cytochrome P450 family 2 subfamily E1: CYP2E1, 105599024.
Trichloroethene => S-(1,2-Dichlorovinyl)glutathione. Trichloroethene + Glutathione <=> S-(1,2-Dichlorovinyl)glutathione + Hydrochloric acid (R07100, EC 2.5.1.18). Catalysed by glutathione S-transferase: MGST2, GSTO1, GSTO2, MGST1, GSTA4, 105590387, GSTA5, 105590401, GSTA1, 105593719, GSTM4, 105594347, GSTM2, GSTM3, 105594404, 105594405, MGST3, 105599377, GSTT2B, 105599415; prostaglandin-H2 D-isomerase / glutathione transferase: HPGDS; glutathione S-transferase kappa 1: GSTK1; glutathione S-transferase P: GSTP1.
1,2-Dibromoethane => 2-Bromoacetaldehyde. 1,2-Dibromoethane + NADPH + Oxygen + H+ <=> 2-Bromoacetaldehyde + NADP+ + H2O + Hydrobromic acid (R07112, EC 1.14.14.-). Catalysed by cytochrome P450 family 2 subfamily E1: CYP2E1, 105599024.
2-Bromoacetaldehyde => S-(Formylmethyl)glutathione. 2-Bromoacetaldehyde + Glutathione <=> S-(Formylmethyl)glutathione + Hydrobromic acid (R07116, EC 2.5.1.18). Catalysed by glutathione S-transferase: MGST2, GSTO1, GSTO2, MGST1, GSTA4, 105590387, GSTA5, 105590401, GSTA1, 105593719, GSTM4, 105594347, GSTM2, GSTM3, 105594404, 105594405, MGST3, 105599377, GSTT2B, 105599415; prostaglandin-H2 D-isomerase / glutathione transferase: HPGDS; glutathione S-transferase kappa 1: GSTK1; glutathione S-transferase P: GSTP1.
1,2-Dibromoethane => Glutathione episulfonium ion. 1,2-Dibromoethane + Glutathione + H+ <=> Glutathione episulfonium ion + 2 Hydrobromic acid (R07113, EC 2.5.1.18). Catalysed by glutathione S-transferase: MGST2, GSTO1, GSTO2, MGST1, GSTA4, 105590387, GSTA5, 105590401, GSTA1, 105593719, GSTM4, 105594347, GSTM2, GSTM3, 105594404, 105594405, MGST3, 105599377, GSTT2B, 105599415; prostaglandin-H2 D-isomerase / glutathione transferase: HPGDS; glutathione S-transferase kappa 1: GSTK1; glutathione S-transferase P: GSTP1.
Aflatoxin B1 => Aflatoxin Q1. Aflatoxin B1 + Oxygen + NADPH + H+ <=> Aflatoxin Q1 + H2O + NADP+ (R09404, EC 1.14.14.-). Catalysed by cytochrome P450 family 3 subfamily A4: CYP3A4.
Aflatoxin B1 => Aflatoxin M1. Aflatoxin B1 + Oxygen + NADPH + H+ <=> Aflatoxin M1 + H2O + NADP+ (R09405, EC 1.14.14.1). Catalysed by cytochrome P450 family 1 subfamily A2: CYP1A2.
Aflatoxin M1 => Aflatoxin-M1-8,9-epoxide. Aflatoxin M1 + Oxygen + NADPH + H+ <=> Aflatoxin-M1-8,9-epoxide + H2O + NADP+ (R09406, EC 1.14.14.1). Catalysed by cytochrome P450 family 2 subfamily A13: CYP2A13 (105597997), CYP2A23 (105598000), CYP2A26 (105598006).
Aflatoxin B1 => Aflatoxin B1-endo-8,9-epoxide. Aflatoxin B1 + Oxygen + NADPH + H+ <=> Aflatoxin B1-endo-8,9-epoxide + H2O + NADP+ (R09407, EC 1.14.14.1). Catalysed by cytochrome P450 family 1 subfamily A2: CYP1A2.
Aflatoxin B1 => Aflatoxin B1-exo-8,9-epoxide. Aflatoxin B1 + Oxygen + NADPH + H+ <=> Aflatoxin B1-exo-8,9-epoxide + H2O + NADP+ (R09408, EC 1.14.14.1, 1.14.14.-). Catalysed by cytochrome P450 family 1 subfamily A2: CYP1A2; cytochrome P450 family 2 subfamily A13: CYP2A13, CYP2A23, CYP2A26; cytochrome P450 family 3 subfamily A4: CYP3A4.
Aflatoxin B1-exo-8,9-epoxide => Aflatoxin B1exo-8,9-epoxide-GSH. Aflatoxin B1-exo-8,9-epoxide + Glutathione <=> Aflatoxin B1exo-8,9-epoxide-GSH (R09409, EC 2.5.1.18). Catalysed by glutathione S-transferase: MGST2, GSTO1, GSTO2, MGST1, GSTA4, 105590387, GSTA5, 105590401, GSTA1, 105593719, GSTM4, 105594347, GSTM2, GSTM3, 105594404, 105594405, MGST3, 105599377, GSTT2B, 105599415; prostaglandin-H2 D-isomerase / glutathione transferase: HPGDS; glutathione S-transferase kappa 1: GSTK1; glutathione S-transferase P: GSTP1.
Aflatoxin B1-exo-8,9-epoxide => Aflatoxin B1 diol. Aflatoxin B1-exo-8,9-epoxide + H2O <=> Aflatoxin B1 diol (R09410, EC 3.3.2.9). Catalysed by microsomal epoxide hydrolase: EPHX1.
Aflatoxin B1 dialdehyde <=> 1,2,3,4-Tetrahydro-alpha,7-dihydroxy-beta-(hydroxymethyl)-9-methoxy-3,4-dioxocyclopenta[c][1]benzopyran-6-propanal (R09412). Catalysed by aflatoxin B1 aldehyde reductase: AKR7A2 (105595069), AKR7A3 (105595070), 105595071.
1,2,3,4-Tetrahydro-alpha,7-dihydroxy-beta-(hydroxymethyl)-9-methoxy-3,4-dioxocyclopenta[c][1]benzopyran-6-propanal <=> 6-[2,3-Dihydroxy-1-(hydroxymethyl)propyl]-1,2-dihydro-7-hydroxy-9-methoxy-cyclopenta[c][1]benzopyran-3,4-dione (R09414). Catalysed by aflatoxin B1 aldehyde reductase: AKR7A2, AKR7A3, 105595071.
Aflatoxin B1 dialdehyde <=> alpha-(1,2-Dihydroxyethyl)-1,2,3,4-tetrahydro-7-hydroxy-9-methoxy-3,4-dioxocyclopenta[c][1]benzopyran-6-acetaldehyde (R09413). Catalysed by aflatoxin B1 aldehyde reductase: AKR7A2, AKR7A3, 105595071.
alpha-(1,2-Dihydroxyethyl)-1,2,3,4-tetrahydro-7-hydroxy-9-methoxy-3,4-dioxocyclopenta[c][1]benzopyran-6-acetaldehyde <=> 6-[2,3-Dihydroxy-1-(hydroxymethyl)propyl]-1,2-dihydro-7-hydroxy-9-methoxy-cyclopenta[c][1]benzopyran-3,4-dione (R09415). Catalysed by aflatoxin B1 aldehyde reductase: AKR7A2, AKR7A3, 105595071.
7,12-Dimethylbenz[a]anthracene => 1a,11b-Dihydro-4,9-dimethylbenz[a]anthra[3,4-b]oxirene. 7,12-Dimethylbenz[a]anthracene + Oxygen + NADPH + H+ <=> 1a,11b-Dihydro-4,9-dimethylbenz[a]anthra[3,4-b]oxirene + H2O + NADP+ (R09416, EC 1.14.14.1). Catalysed by cytochrome P450 family 1 subfamily B1: CYP1B1.
1a,11b-Dihydro-4,9-dimethylbenz[a]anthra[3,4-b]oxirene => trans-3,4-Dihydro-3,4-dihydroxy-7,12-dimethylbenz[a]anthracene. 1a,11b-Dihydro-4,9-dimethylbenz[a]anthra[3,4-b]oxirene + H2O <=> trans-3,4-Dihydro-3,4-dihydroxy-7,12-dimethylbenz[a]anthracene (R09417, EC 3.3.2.9). Catalysed by microsomal epoxide hydrolase: EPHX1.
trans-3,4-Dihydro-3,4-dihydroxy-7,12-dimethylbenz[a]anthracene => (1aalpha,2beta,3alpha,11calpha)-1a,2,3,11c-Tetrahydro-6,11-dimethylbenzo[6,7]phenanthro[3,4-b]oxirene-2,3-diol. trans-3,4-Dihydro-3,4-dihydroxy-7,12-dimethylbenz[a]anthracene + Oxygen + NADPH + H+ <=> (1aalpha,2beta,3alpha,11calpha)-1a,2,3,11c-Tetrahydro-6,11-dimethylbenzo[6,7]phenanthro[3,4-b]oxirene-2,3-diol + H2O + NADP+ (R09418, EC 1.14.14.1). Catalysed by cytochrome P450 family 1 subfamily A1: CYP1A1; cytochrome P450 family 1 subfamily B1: CYP1B1.
4-(N-Nitrosomethylamino)-1-(3-pyridyl)-1-butanone => 4-(Methylnitrosamino)-1-(3-pyridyl)-1-butanol. 4-(N-Nitrosomethylamino)-1-(3-pyridyl)-1-butanone + NADPH + H+ <=> 4-(Methylnitrosamino)-1-(3-pyridyl)-1-butanol + NADP+ (R09420, EC 1.1.1.146, 1.1.1.184, 1.3.1.20). Catalysed by carbonyl reductase 1: CBR1 (105575413); carbonyl reductase 3: CBR3 (105575414); 20alpha/3alpha-hydroxysteroid dehydrogenase / dihydrodiol dehydrogenase: 105587685, 105587688; corticosteroid 11-beta-dehydrogenase isozyme 1: HSD11B1 (105577073), HSD11B1L (105591834).
4-(Methylnitrosamino)-1-(3-pyridyl)-1-butanol => 1-(Methylnitrosoamino)-4-(3-pyridinyl)-1,4-butanediol. 4-(Methylnitrosamino)-1-(3-pyridyl)-1-butanol + Oxygen + NADPH + H+ <=> 1-(Methylnitrosoamino)-4-(3-pyridinyl)-1,4-butanediol + H2O + NADP+ (R09424, EC 1.14.14.1). Catalysed by cytochrome P450 family 2 subfamily A13: CYP2A13, CYP2A23, CYP2A26.
4-(Methylnitrosamino)-1-(3-pyridyl)-1-butanol => alpha-[3-[(Hydroxymethyl)nitrosoamino]propyl]-3-pyridinemethanol. 4-(Methylnitrosamino)-1-(3-pyridyl)-1-butanol + Oxygen + NADPH + H+ <=> alpha-[3-[(Hydroxymethyl)nitrosoamino]propyl]-3-pyridinemethanol + H2O + NADP+ (R09425, EC 1.14.14.1). Catalysed by cytochrome P450 family 2 subfamily A13: CYP2A13, CYP2A23, CYP2A26.
Links 4-(Methylnitrosamino)-1-(3-pyridyl)-1-butanol and 4-(Methylnitrosamino)-1-(3-pyridyl)-1-butanol glucuronide. 4-(Methylnitrosamino)-1-(3-pyridyl)-1-butanol + UDP-glucuronate <=> 4-(Methylnitrosamino)-1-(3-pyridyl)-1-butanol glucuronide + UDP (R09426, EC 2.4.1.17). Catalysed by glucuronosyltransferase: 105578500, 105578518, UGT2B15, 105596104, 105596105, 105596174, UGT2B4, 105596177, UGT2A3, UGT2A1.
Links 4-(Methylnitrosamino)-1-(3-pyridyl)-1-butanol and NNAL-N-glucuronide. 4-(Methylnitrosamino)-1-(3-pyridyl)-1-butanol + UDP-glucuronate <=> NNAL-N-glucuronide + UDP (R09427, EC 2.4.1.17). Catalysed by glucuronosyltransferase: 105578500, 105578518, UGT2B15, 105596104, 105596105, 105596174, UGT2B4, 105596177, UGT2A3, UGT2A1.
4-(N-Nitrosomethylamino)-1-(3-pyridyl)-1-butanone => 4-[(Hydroxymethyl)nitrosoamino]-1-(3-pyridinyl)-1-butanone. 4-(N-Nitrosomethylamino)-1-(3-pyridyl)-1-butanone + Oxygen + NADPH + H+ <=> 4-[(Hydroxymethyl)nitrosoamino]-1-(3-pyridinyl)-1-butanone + H2O + NADP+ (R09421, EC 1.14.14.1, 1.14.14.-). Catalysed by cytochrome P450 family 2 subfamily E1: CYP2E1, 105599024; cytochrome P450 family 2 subfamily A13: CYP2A13, CYP2A23, CYP2A26; cytochrome P450 family 2 subfamily D6: CYP2D6 (105572143), 105573227.
4-(N-Nitrosomethylamino)-1-(3-pyridyl)-1-butanone => 4-Hydroxy-4-(methylnitrosoamino)-1-(3-pyridinyl)-1-butanone. 4-(N-Nitrosomethylamino)-1-(3-pyridyl)-1-butanone + Oxygen + NADPH + H+ <=> 4-Hydroxy-4-(methylnitrosoamino)-1-(3-pyridinyl)-1-butanone + H2O + NADP+ (R09423, EC 1.14.14.1, 1.14.14.-). Catalysed by cytochrome P450 family 1 subfamily A1: CYP1A1; cytochrome P450 family 2 subfamily A13: CYP2A13, CYP2A23, CYP2A26; cytochrome P450 family 3 subfamily A4: CYP3A4.
7,12-Dimethylbenz[a]anthracene => 7-Hydroxymethyl-12-methylbenz[a]anthracene. 7,12-Dimethylbenz[a]anthracene + Oxygen + NADPH + H+ <=> 7-Hydroxymethyl-12-methylbenz[a]anthracene + H2O + NADP+ (R09441, EC 1.14.14.-). Catalysed by cytochrome P450 family 2 subfamily B6: CYP2B6.
7-Hydroxymethyl-12-methylbenz[a]anthracene => 7-Hydroxymethyl-12-methylbenz[a]anthracene sulfate. 7-Hydroxymethyl-12-methylbenz[a]anthracene + 3'-Phosphoadenylyl sulfate <=> 7-Hydroxymethyl-12-methylbenz[a]anthracene sulfate + Adenosine 3',5'-bisphosphate (R09444, EC 2.8.2.14). Catalysed by bile-salt sulfotransferase: SULT2A1 (105595217).
7,12-Dimethylbenz[a]anthracene => 7,12-Dimethylbenz[a]anthracene 5,6-oxide. 7,12-Dimethylbenz[a]anthracene + Oxygen + NADPH + H+ <=> 7,12-Dimethylbenz[a]anthracene 5,6-oxide + H2O + NADP+ (R09442, EC 1.14.14.1). Catalysed by cytochrome P450 family 1 subfamily A1: CYP1A1; cytochrome P450 family 1 subfamily B1: CYP1B1.
7,12-Dimethylbenz[a]anthracene 5,6-oxide => trans-5,6-Dihydro-5,6-dihydroxy-7,12-dimethylbenz[a]anthracene. 7,12-Dimethylbenz[a]anthracene 5,6-oxide + H2O <=> trans-5,6-Dihydro-5,6-dihydroxy-7,12-dimethylbenz[a]anthracene (R09443, EC 3.3.2.9). Catalysed by microsomal epoxide hydrolase: EPHX1.
